Lipid IV(A) biosynthesis in Hyphomonas beringensis

Class: Glycolipid biosynthesis. Proteins placed by automatic annotation (unreviewed entries).

Sub-pathway: lipid IV(A) from (3R)-3-hydroxytetradecanoyl-[acyl-carrier-protein] and UDP-N-acetyl-alpha-D-glucosamine
Step 2 of 6: UDP-3-O-acyl-N-acetylglucosamine deacetylase (EC 3.5.1.108). Genes: lpxC (HY29_07190, A0A062U2Z6)
  a UDP-3-O-[(3R)-3-hydroxyacyl]-N-acetyl-alpha-D-glucosamine + H2O = a UDP-3-O-[(3R)-3-hydroxyacyl]-alpha-D-glucosamine + acetate [RHEA:67816]
Step 6 of 6: tetraacyldisaccharide 4'-kinase (EC 2.7.1.130). Genes: lpxK (HY29_06060, A0A062U481)
  a lipid A disaccharide + ATP = a lipid IVA + ADP + H(+) [RHEA:67840]
